Organism: Zea mays P39
Source: MaizeGDB_E2P2_P39 E2P2 pathway table (computationally predicted pathway/genome database)

Reactions in order:
1. L-alanine + 2-oxoglutarate <=> pyruvate + L-glutamate (EC 2.6.1.2)
   enzyme: alanine transaminase, encoded by Zm00040ab029870, Zm00040ab110880, Zm00040ab116620, Zm00040ab125810, Zm00040ab238540, Zm00040ab238550, Zm00040ab334530, Zm00040ab348760, Zm00040ab388160, Zm00040ab461950
2. L-glutamate + H2O + NAD+ => 2-oxoglutarate + ammonium + NADH + H+ (EC 1.4.1.2)
   enzyme: glutamate dehydrogenase, encoded by Zm00040ab064090
3. pyruvate + NADH + H+ <=> (R)-lactate + NAD+ (EC 1.1.1.28)
   no enzyme is linked to this step in the database
   follows step 1

Genes (11): Zm00040ab029870, Zm00040ab110880, Zm00040ab116620, Zm00040ab125810, Zm00040ab238540, Zm00040ab238550, Zm00040ab334530, Zm00040ab348760, Zm00040ab388160, Zm00040ab461950, Zm00040ab064090

This is the pathway L-alanine degradation II (to D-lactate)

Identifier: ALACAT2-PWY
Pathway class: L-alanine Degradation
Evidence in the reference record: computational

Summary (from the reference record of this pathway):
Summary from MetaCyc: Some anaerobic bacteria can ferment amino acids. [Clostridium] propionicum can ferment L-alanine as shown in this pathway and the associated pathway link. The amino group of L-alanine is transferred to 2-oxoglutarate, resulting in the formation of pyruvate and L-glutamate. 2-oxoglutarate is regenerated by NAD-dependent glutamate dehydrogenase, producing ammonia. pyruvate is reduced to (R)-lactate ((R)-lactate), which is subsequently reduced to propanoate. Pyruvate can also be oxidized to acetate and CO2 [PMID 6586495, 12603323, 11784332]. For information about the full pathway, see L-alanine fermentation to propanoate and acetate.
